triacylglycerol degradation

Organism: Brassica rapa FPsc
Source: Brapa_fpscCyc enzyme list, placed on PMN pathways by enzyme name (computationally predicted pathway/genome database)

Steps:
1. a triacyl-sn-glycerol + H2O => a 1,2-diacyl-sn-glycerol + a fatty acid + H+ (EC 3.1.1.34, 3.1.1.3; TRIACYLGLYCEROL-LIPASE-RXN)
   enzyme: TGL1, encoded by Brara.J00481, Brara.D02592, Brara.J00598, Brara.D00544, Brara.D00765, Brara.D01824, Brara.J00958, Brara.I00866, Brara.I02545, Brara.I04527, Brara.D00764, Brara.F00254, Brara.D01900, Brara.I01901, Brara.F03672, Brara.K01911, Brara.F03831, Brara.I03237, Brara.F01435, Brara.F01434, Brara.C01321, Brara.I02818, Brara.F01633, Brara.F03347, Brara.I02604, Brara.C00141, Brara.K01535, Brara.I03224, Brara.I05185, Brara.I05380, Brara.I01698, Brara.E02687, Brara.G00976, Brara.G02273, Brara.E00473, Brara.G02294, Brara.G00374, Brara.G00407, Brara.H02745, Brara.C01319, Brara.G03255, Brara.G03389, Brara.G03568, Brara.H00441, Brara.G00405, Brara.E03456, Brara.K00799, Brara.K00800, Brara.K00801, Brara.G03567, Brara.G01533, Brara.H02099, Brara.H02214, Brara.B00113, Brara.G02199, Brara.G02200, Brara.G03057, Brara.B00768, Brara.B00973, Brara.E01209, Brara.E01835, Brara.G02399, Brara.H00679, Brara.H01938, Brara.H00637, Brara.H01937, Brara.H01873, Brara.H02422, Brara.G00738, Brara.G02415, Brara.H02338, Brara.H02988, Brara.C00379, Brara.B00124, Brara.B00996, Brara.B02860, Brara.B00942, Brara.C04490, Brara.G01727, Brara.G03390, Brara.C02905, Brara.B03839, Brara.G03036, Brara.B03196, Brara.C01622, Brara.G03227, Brara.B01348, Brara.B02244, Brara.C04527, Brara.E02516, Brara.K01606, Brara.B03195, Brara.B00308, Brara.B00619, Brara.E00328, Brara.B02243, Brara.A00842, Brara.C00690, Brara.B02861, Brara.A01666, Brara.E03208, Brara.C01320, Brara.B02458, Brara.A01852, Brara.A02138, Brara.B03066, Brara.B02125, Brara.E00560, Brara.E01200, Brara.C01611, Brara.K01744, Brara.J00468, Brara.C03048, Brara.J00398, Brara.C04018, Brara.J00596, Brara.J01468, Brara.A03171, Brara.C00132, Brara.J02776, Brara.C00885, Brara.C01005, Brara.J00399, Brara.J00959, Brara.J02383, Brara.J02033, Brara.D01808, Brara.D00203, Brara.J00480, Brara.K01470, Brara.D02441, Brara.J02427, Brara.D01402, Brara.I04787, Brara.I01699, Brara.I01764, Brara.I02116, Brara.D02721
   enzyme: TriacylGlycerol Lipase, encoded by Brara.K01071, Brara.F00078, Brara.E01522, Brara.H00108, Brara.H00111, Brara.E02699, Brara.H00110, Brara.H00107, Brara.E01523, Brara.E01525, Brara.E02698, Brara.A03204, Brara.F00077
2. a 1,2-diacyl-sn-glycerol + H2O => a 2-acylglycerol + a fatty acid + H+ (EC 3.1.1.116, 3.1.1.79, 3.1.1.34; RXN-1602)
   no enzyme is linked to this step in the database
3. a 2-acylglycerol + H2O => glycerol + a fatty acid + H+ (EC 3.1.1.23, 3.1.1.79; RXN-7952)
   enzyme: 2-monoacylglycerol acylhydrolase, encoded by Brara.F00516, Brara.H02468, Brara.H00959, Brara.H02967, Brara.G02349, Brara.E01254, Brara.A00231, Brara.C01588, Brara.A00968, Brara.A00473, Brara.J00424

Genes (162): Brara.J00481, Brara.D02592, Brara.J00598, Brara.D00544, Brara.D00765, Brara.D01824, Brara.J00958, Brara.I00866, Brara.I02545, Brara.I04527, Brara.D00764, Brara.F00254, Brara.D01900, Brara.I01901, Brara.K01071, Brara.F03672, Brara.K01911, Brara.F03831, Brara.I03237, Brara.F00078, Brara.F01435, Brara.F01434, Brara.C01321, Brara.I02818, Brara.F01633, Brara.F03347, Brara.I02604, Brara.C00141, Brara.K01535, Brara.E01522, Brara.I03224, Brara.I05185, Brara.I05380, Brara.I01698, Brara.E02687, Brara.H00108, Brara.G00976, Brara.G02273, Brara.E00473, Brara.G02294, Brara.H00111, Brara.G00374, Brara.G00407, Brara.H02745, Brara.C01319, Brara.G03255, Brara.G03389, Brara.G03568, Brara.H00441, Brara.G00405, Brara.E02699, Brara.E03456, Brara.H00110, Brara.K00799, Brara.K00800, Brara.K00801, Brara.G03567, Brara.G01533, Brara.H02099, Brara.H02214, Brara.B00113, Brara.G02199, Brara.G02200, Brara.H00107, Brara.G03057, Brara.B00768, Brara.B00973, Brara.E01209, Brara.E01835, Brara.G02399, Brara.H00679, Brara.H01938, Brara.H00637, Brara.H01937, Brara.H01873, Brara.H02422, Brara.G00738, Brara.E01523, Brara.G02415, Brara.H02338, Brara.H02988, Brara.C00379, Brara.B00124, Brara.B00996, Brara.B02860, Brara.B00942, Brara.C04490, Brara.G01727, Brara.G03390, Brara.C02905, Brara.B03839, Brara.G03036, Brara.B03196, Brara.C01622, Brara.G03227, Brara.B01348, Brara.B02244, Brara.C04527, Brara.E02516, Brara.K01606, Brara.B03195, Brara.B00308, Brara.B00619, Brara.E00328, Brara.B02243, Brara.A00842, Brara.C00690, Brara.B02861, Brara.A01666, Brara.E03208, Brara.C01320, Brara.B02458, Brara.E01525, Brara.A01852, Brara.A02138, Brara.B03066, Brara.B02125, Brara.E00560, Brara.E01200, Brara.E02698, Brara.C01611, Brara.K01744, Brara.A03204, Brara.F00077, Brara.J00468, Brara.C03048, Brara.J00398, Brara.C04018, Brara.J00596, Brara.J01468, Brara.A03171, Brara.C00132, Brara.J02776, Brara.C00885, Brara.C01005, Brara.J00399, Brara.J00959, Brara.J02383, Brara.J02033, Brara.D01808, Brara.D00203, Brara.J00480, Brara.K01470, Brara.D02441, Brara.J02427, Brara.D01402, Brara.I04787, Brara.I01699, Brara.I01764, Brara.I02116, Brara.D02721, Brara.F00516, Brara.H02468, Brara.H00959, Brara.H02967, Brara.G02349, Brara.E01254, Brara.A00231, Brara.C01588, Brara.A00968, Brara.A00473, Brara.J00424

Identifier: LIPAS-PWY
Synonyms: triacylglyceride degradation; triacylglycerol hydrolysis; lipolysis
Pathway class: Fatty Acid and Lipid Degradation
Linked pathways: a 1-monoglyceride -> monoacylglycerol metabolism; a triglyceride -> diacylglycerol and triacylglycerol biosynthesis
Evidence in the reference record: computational

Summary (from the reference record of this pathway):
Triacylglycerol (TAG) degradation is critical to many plants for which lipids rather than carbohydrates are the major seed storage reserves. The breakdown of the seed storage lipid provides carbon skeletons and energy that can drive postgerminative plant growth before the plant root system and photosynthetic capacity are fully established. TAG degradation occurs in the seed oil body where TAG is deposited and stored. The liberated free fatty acids are transported to glyoxysomes where they are converted to acetyl-CoAs via the beta oxidation pathway (fatty acid β-oxidation II (peroxisome)). The acetyl-CoAs are eventually converted to carbohydrates via glyoxylate cycle (superpathway of glyoxylate cycle and fatty acid degradation). It is generally thought that the hydrolytic attack of TAG primarily occurs at the sn-1 or sn-3 positions but not the sn-2 position. Sn-2 monoacylglycerols are naturally racemized to sn-1 monoacylglycerols to be completely hydrolyzed by monoacylglycerol lipases (pg255 in). Despite the importance of the pathway for plants, there is still not much known about the plant enzymes and genes of the pathway, especially di- and mono-acylglycerol lipases. To date, only an Arabidopsis triacylglycerol lipase has been biochemically and genetically proven to play a role in the breakdown of seed storage TAG during seed germination.
